Pathway: Valine, leucine and isoleucine biosynthesis - Acidihalobacter prosperus
KEGG pathway aprs00290
Organism: Acidihalobacter prosperus (Prokaryotes > Bacteria > other Gammaproteobacteria > Acidihalobacter)
The steps and any description are KEGG's general ones. This genome's genes are matched to them by orthology.
Class: Metabolism > Amino acid metabolism

Valine/isoleucine biosynthesis, pyruvate => valine / 2-oxobutanoate => isoleucine (module M00019, complete in this genome):
Step 1: Pyruvate => (S)-2-Acetolactate. (S)-2-Acetolactate + CO2 <=> 2 Pyruvate (R00226, EC 2.2.1.6). Catalysed by acetolactate synthase I/II/III large subunit: BI364_03110, BI364_10935; acetolactate synthase I/III small subunit: BI364_10930.
Step 2: (S)-2-Acetolactate <=> 3-Hydroxy-3-methyl-2-oxobutanoic acid (R05071, EC 1.1.1.86). Catalysed by ketol-acid reductoisomerase: BI364_10925.
Step 3: 3-Hydroxy-3-methyl-2-oxobutanoic acid <=> (R)-2,3-Dihydroxy-3-methylbutanoate. (R)-2,3-Dihydroxy-3-methylbutanoate + NADP+ <=> 3-Hydroxy-3-methyl-2-oxobutanoic acid + NADPH + H+ (R04440, EC 1.1.1.86). Catalysed by ketol-acid reductoisomerase: BI364_10925.
  Alternative to steps 2-3: (S)-2-Acetolactate => (R)-2,3-Dihydroxy-3-methylbutanoate. (R)-2,3-Dihydroxy-3-methylbutanoate + NADP+ <=> (S)-2-Acetolactate + NADPH + H+ (R04439, EC 1.1.1.86). Catalysed by ketol-acid reductoisomerase: BI364_10925.
Step 4: (R)-2,3-Dihydroxy-3-methylbutanoate => 3-Methyl-2-oxobutanoic acid. (R)-2,3-Dihydroxy-3-methylbutanoate <=> 3-Methyl-2-oxobutanoic acid + H2O (R04441, EC 4.2.1.9). Catalysed by dihydroxy-acid dehydratase: BI364_04410.
Step 5: 3-Methyl-2-oxobutanoic acid => L-Valine. L-Valine + 2-Oxoglutarate <=> 3-Methyl-2-oxobutanoic acid + L-Glutamate (R01214, EC 2.6.1.42). Catalysed by branched-chain amino acid aminotransferase: BI364_02635, BI364_16615.
Step 6: New starting compound: 2-Oxobutanoate => (S)-2-Aceto-2-hydroxybutanoate. Pyruvate + 2-Oxobutanoate <=> (S)-2-Aceto-2-hydroxybutanoate + CO2 (R08648, EC 2.2.1.6). Catalysed by acetolactate synthase I/II/III large subunit: BI364_03110, BI364_10935; acetolactate synthase I/III small subunit: BI364_10930.
Step 7: (S)-2-Aceto-2-hydroxybutanoate <=> (R)-3-Hydroxy-3-methyl-2-oxopentanoate (R05069, EC 1.1.1.86). Catalysed by ketol-acid reductoisomerase: BI364_10925.
Step 8: (R)-3-Hydroxy-3-methyl-2-oxopentanoate <=> (R)-2,3-Dihydroxy-3-methylpentanoate. (R)-2,3-Dihydroxy-3-methylpentanoate + NADP+ <=> (R)-3-Hydroxy-3-methyl-2-oxopentanoate + NADPH + H+ (R05068, EC 1.1.1.86). Catalysed by ketol-acid reductoisomerase: BI364_10925.
Step 9: (R)-2,3-Dihydroxy-3-methylpentanoate => (S)-3-Methyl-2-oxopentanoic acid. (R)-2,3-Dihydroxy-3-methylpentanoate <=> (S)-3-Methyl-2-oxopentanoic acid + H2O (R05070, EC 4.2.1.9). Catalysed by dihydroxy-acid dehydratase: BI364_04410.
Step 10: (S)-3-Methyl-2-oxopentanoic acid => L-Isoleucine. L-Isoleucine + 2-Oxoglutarate <=> (S)-3-Methyl-2-oxopentanoic acid + L-Glutamate (R02199, EC 2.6.1.42). Catalysed by branched-chain amino acid aminotransferase: BI364_02635, BI364_16615.

Leucine biosynthesis, 2-oxoisovalerate => 2-oxoisocaproate (module M00432, partly present):
Step 1: 3-Methyl-2-oxobutanoic acid + Acetyl-CoA => alpha-Isopropylmalate. alpha-Isopropylmalate + CoA <=> Acetyl-CoA + 3-Methyl-2-oxobutanoic acid + H2O (R01213, EC 2.3.3.13). Catalysed by 2-isopropylmalate synthase: BI364_10890, BI364_16585.
Step 2: alpha-Isopropylmalate <=> (2R,3S)-3-Isopropylmalate. alpha-Isopropylmalate <=> 2-Isopropylmaleate + H2O (R03968, EC 4.2.1.33). Catalysed by 3-isopropylmalate/(R)-2-methylmalate dehydratase large subunit: BI364_05385; 3-isopropylmalate/(R)-2-methylmalate dehydratase small subunit: BI364_05390. Then: (2R,3S)-3-Isopropylmalate <=> 2-Isopropylmaleate + H2O (R04001, EC 4.2.1.33). Catalysed by 3-isopropylmalate/(R)-2-methylmalate dehydratase large subunit: BI364_05385; 3-isopropylmalate/(R)-2-methylmalate dehydratase small subunit: BI364_05390.
Step 3: (2R,3S)-3-Isopropylmalate => 4-Methyl-2-oxopentanoate. Reaction R04426 then R01652. No gene is listed for this step.

Further reactions:
  L-Threonine => 2-Oxobutanoate. L-Threonine <=> 2-Oxobutanoate + Ammonia (R00996, EC 4.3.1.19). Catalysed by threonine dehydratase: eutB (BI364_02930).
  (R)-2-Methylmalate => 2-Methylmaleate. (R)-2-Methylmalate <=> 2-Methylmaleate + H2O (R03896, EC 4.2.1.35). Catalysed by 3-isopropylmalate/(R)-2-methylmalate dehydratase large subunit: BI364_05385; 3-isopropylmalate/(R)-2-methylmalate dehydratase small subunit: BI364_05390.
  2-Methylmaleate => D-erythro-3-Methylmalate. 2-Methylmaleate + H2O <=> D-erythro-3-Methylmalate (R03898, EC 4.2.1.35). Catalysed by 3-isopropylmalate/(R)-2-methylmalate dehydratase large subunit: BI364_05385; 3-isopropylmalate/(R)-2-methylmalate dehydratase small subunit: BI364_05390.
  L-Leucine <=> 4-Methyl-2-oxopentanoate. L-Leucine + 2-Oxoglutarate <=> 4-Methyl-2-oxopentanoate + L-Glutamate (R01090, EC 2.6.1.42). Catalysed by branched-chain amino acid aminotransferase: BI364_02635, BI364_16615.

Modules complete in this genome:
  Valine/isoleucine biosynthesis, pyruvate => valine / 2-oxobutanoate => isoleucine (M00019)
  Isoleucine biosynthesis, threonine => 2-oxobutanoate => isoleucine (M00570)
